Pathway: Inositol phosphate metabolism - Shewanella livingstonensis
KEGG pathway slj00562
Organism: Shewanella livingstonensis (Prokaryotes > Bacteria > other Gammaproteobacteria > Shewanella)
Genes are placed on KEGG's reference pathway by orthology. The organism may not use every step.
Class: Metabolism > Carbohydrate metabolism

Reactions:
- 1D-myo-Inositol 3-phosphate => myo-Inositol. 1D-myo-Inositol 3-phosphate + H2O <=> myo-Inositol + Orthophosphate (R01187, EC 3.1.3.25). Catalysed by myo-inositol-1(or 4)-monophosphatase: EGC82_08945.
- Inositol 1-phosphate => myo-Inositol. Inositol 1-phosphate + H2O <=> myo-Inositol + Orthophosphate (R01185, EC 3.1.3.25). Catalysed by myo-inositol-1(or 4)-monophosphatase: EGC82_08945.
- 3-Oxopropanoate => Acetyl-CoA. 3-Oxopropanoate + CoA + NAD+ <=> Acetyl-CoA + CO2 + NADH + H+ (R00705, EC 1.2.1.18, 1.2.1.27). Catalysed by malonate-semialdehyde dehydrogenase (acetylating) / methylmalonate-semialdehyde dehydrogenase: EGC82_14635, EGC82_17280.
- 3-Oxopropanoate => Acetyl-CoA. 3-Oxopropanoate + CoA + NADP+ <=> Acetyl-CoA + CO2 + NADPH + H+ (R00706, EC 1.2.1.18). Catalysed by malonate-semialdehyde dehydrogenase (acetylating) / methylmalonate-semialdehyde dehydrogenase: EGC82_14635, EGC82_17280.
- Glycerone phosphate => D-Glyceraldehyde 3-phosphate. D-Glyceraldehyde 3-phosphate <=> Glycerone phosphate (R01015, EC 5.3.1.1). Catalysed by triosephosphate isomerase (TIM): EGC82_06615.
- myo-Inositol 4-phosphate => myo-Inositol. myo-Inositol 4-phosphate + H2O <=> myo-Inositol + Orthophosphate (R01186, EC 3.1.3.25). Catalysed by myo-inositol-1(or 4)-monophosphatase: EGC82_08945.
